KBase model GCF_001597285.1: genome-scale metabolic model of Aquipseudomonas alcaligenes

The model has 1225 reactions, 1110 metabolites and 876 genes. Metabolites by compartment: cytosol 1016, extracellular space 94.
The model file names no subsystems; reactions are grouped by the subsystem or pathway that their identifiers have in BiGG, VMH, KEGG or MetaCyc, so a group may be only a fragment of its pathway.

Subsystems (reactions, genes):
- Reactions with no subsystem: 218, 208
- Glycerophospholipid metabolism: 105, 26
- Exchange and demand reactions: 96, 0
- Transport: 64, 54
- Purine metabolism: 49, 43
- Porphyrin and chlorophyll metabolism: 38, 29
- Arginine and proline metabolism: 32, 37
- Pyrimidine metabolism: 30, 36
- Transport, Inner Membrane: 30, 54
- Fatty acid biosynthesis: 29, 25
- Cysteine and methionine metabolism: 20, 24
- Glycolysis / Gluconeogenesis: 20, 28
- Glycine, serine and threonine metabolism: 19, 24
- Phenylalanine, tyrosine and tryptophan biosynthesis: 19, 19
- Fatty acid elongation: 18, 12
- Lipopolysaccharide biosynthesis: 18, 12
- Valine, leucine and isoleucine degradation: 15, 23
- Histidine metabolism: 15, 19
- Ubiquinone and other terpenoid-quinone biosynthesis: 15, 16
- Alanine, aspartate and glutamate metabolism: 14, 28
- Folate biosynthesis: 13, 14
- Inorganic Ion Transport and Metabolism: 13, 18
- Oxidative Phosphorylation: 12, 24
- Pantothenate and CoA biosynthesis: 12, 12
- Terpenoid backbone biosynthesis: 12, 7
- Nicotinate and nicotinamide metabolism: 12, 14
- Pyruvate metabolism: 11, 13
- Amino sugar and nucleotide sugar metabolism: 11, 10
- Propanoate metabolism: 11, 9
- Citrate cycle (TCA cycle): 10, 9
- Valine, leucine and isoleucine biosynthesis: 10, 9
- Lipopolysaccharide Biosynthesis / Recycling: 10, 2
- Glyoxylate and dicarboxylate metabolism: 10, 15
- Pentose phosphate pathway: 10, 10
- Vitamin B6 metabolism: 9, 9
- Riboflavin metabolism: 9, 6
- Lysine biosynthesis: 8, 5
- Peptidoglycan biosynthesis: 7, 4
- One carbon pool by folate: 7, 5
- Fatty Acid Degradation: 7, 14
- Glutathione metabolism: 6, 9
- Cofactor and Prosthetic Group Biosynthesis: 6, 6
- beta-Alanine metabolism: 6, 13
- Phenylalanine metabolism: 6, 12
- Thiamine metabolism: 6, 5
- Fructose and mannose metabolism: 5, 7
- Streptomycin biosynthesis: 5, 8
- Transport, extracellular: 5, 4
- Nitrogen metabolism: 5, 5
- Sulfur metabolism: 5, 6
- Lysine degradation: 4, 6
- Carbon fixation in photosynthetic organisms: 3, 3
- Tryptophan metabolism: 3, 3
- Citric Acid Cycle: 3, 5
- D-Glutamine and D-glutamate metabolism: 3, 3
- Biotin metabolism: 3, 3
- Glycerolipid metabolism: 3, 10
- Cysteine Metabolism: 2, 4
- glycerol-3-phosphate to cytochrome bo oxidase electron transfer: 2, 2
- Lipid A-core biosynthesis (E. coli K-12): 2, 2
- Taurine and hypotaurine metabolism: 2, 2
- Transport, Vacuolar: 2, 3
- Inositol phosphate metabolism: 2, 1
- Methane metabolism: 2, 2
- Transport, Outer Membrane Porin: 2, 2
- Aminobenzoate degradation: 2, 7
- Pentose and glucuronate interconversions: 2, 2
- superpathway of chorismate metabolism: 2, 2
- Butanoate metabolism: 2, 10
- adenosylcobalamin biosynthesis II (aerobic): 2, 2
- D-Alanine metabolism: 2, 1
- aerobic respiration I (cytochrome c): 2, 6
- Benzoate degradation: 2, 3
- long-chain fatty acid activation: 2, 8
- Synthesis and degradation of ketone bodies: 2, 1
- Valine, leucine, and isoleucine metabolism: 2, 5
- Biosynthesis of siderophore group nonribosomal peptides: 1, 1
- Alternate Carbon Metabolism: 1, 1
- superpathway of (Kdo)2-lipid A biosynthesis: 1, 1
- (aminomethyl)phosphonate degradation: 1, 1
- Purine and Pyrimidine Biosynthesis: 1, 1
- poly(ribitol phosphate) wall teichoic acid biosynthesis I (B. subtilis): 1, 1
- Cyanoamino acid metabolism: 1, 1
- Vitamin B12 metabolism: 1, 1
- Phosphonate and phosphinate metabolism: 1, 1
- Butirosin and neomycin biosynthesis: 1, 1
- superpathway of phospholipid biosynthesis I (bacteria): 1, 3
- Peptidoglycan Metabolism: 1, 1
- superoxide radicals degradation: 1, 1
- TCA cycle VII (acetate-producers): 1, 1
- Galactose metabolism: 1, 2
- Oxidoreduction of electron transfer metabolites: 1, 13
- rubber biosynthesis: 1, 1
- Alanine and Aspartate Metabolism: 1, 1
- Lipids: 1, 1
- ATP biosynthesis: 1, 5
- Tyrosine metabolism: 1, 1
- Starch and sucrose metabolism: 1, 1
- superpathway of methylglyoxal degradation: 1, 1
- enterobacterial common antigen biosynthesis: 1, 1
- Selenocompound metabolism: 1, 1
- pyruvate fermentation to hexanol (engineered): 1, 1
- L-valine degradation I: 1, 1
- Carbon fixation pathways in prokaryotes: 1, 4
- superpathway of cytosolic glycolysis (plants), pyruvate dehydrogenase and TCA cycle: 1, 3
- Channel-type facilitator: 1, 3
- Styrene degradation: 1, 2
- Nucleotide Metabolism: 1, 1
- superpathway of histidine, purine, and pyrimidine biosynthesis: 1, 1
- Respiration: 1, 2
- superpathway of purine nucleotides de novo biosynthesis II: 1, 1
- pentose phosphate pathway (oxidative branch) I: 1, 1
- Fatty acid activation: 1, 8
- L-lysine biosynthesis I: 1, 0
- Teichoic acid biosynthesis: 1, 0
- Threonine and Lysine Metabolism: 1, 0
- Fatty acid synthesis: 1, 0
- Toluene degradation: 1, 0

Biomass reaction GramNegativeBiomass auto biomass: 35.5403 H2O + 40.1102 ATP + 0.00309647 NAD + 0.00309647 NADP + 0.00309647 CoA + 0.00309647 FAD + 0.00309647 Pyridoxal phosphate + 0.00309647 S-Adenosyl-L-methionine + 0.219088 L-Glutamate + 0.00309647 Heme + 0.00309647 Mn2+ + 0.50987 Glycine + 0.00309647 Zn2+ + 0.427934 L-Alanine + 0.135407 GTP + 0.285438 L-Lysine + 0.200831 L-Aspartate + 0.00309647 GSH + 0.00309647 Sulfate + 0.246697 L-Arginine + 0.0841036 CTP + 0.219088 L-Glutamine + 0.179456 L-Serine + 0.00309647 TPP + 0.00309647 Cu2+ + 0.127801 L-Methionine + 0.0908319 UTP + 0.00309647 Ca2+ + 0.0472019 L-Tryptophan + 0.154519 L-Phenylalanine + 0.120677 L-Tyrosine + 0.0761465 L-Cysteine + 0.00309647 Tetrahydrofolate + 0.00309647 Cl- + 0.375389 L-Leucine + 0.0110525 dATP + 0.00309647 Putrescine + 0.0792636 L-Histidine + 0.184355 L-Proline + 0.200831 L-Asparagine + 0.00309647 Co2+ + 0.352233 L-Valine + 0.211073 L-Threonine + 0.00309647 Calomide + 0.00309647 10-Formyltetrahydrofolate + 0.00309647 K+ + 0.00309647 Riboflavin + 0.0209837 dGTP + 0.00309647 Mg + 0.00309647 Spermidine + 0.241799 L-Isoleucine + 0.00309647 5-Methyltetrahydrofolate + 0.0209837 dCTP + 0.0110525 TTP + 0.00309647 Siroheme + 0.0250106 Bactoprenyl diphosphate + 0.00309647 Fe2+ + 0.00309647 fe3 + 0.00309647 ACP + 0.00309647 2-Demethylmenaquinone 8 + 0.0250106 core oligosaccharide lipid A + 0.00309647 Menaquinone 8 + 0.010648 phosphatidylethanolamine dioctadecanoyl + 0.010648 Phosphatidylglycerol dioctadecanoyl + 0.00309647 Ubiquinone-8 + 0.0250106 Peptidoglycan polymer (n subunits) + 0.010648 Diisoheptadecanoylphosphatidylethanolamine + 0.010648 Dianteisoheptadecanoylphosphatidylethanolamine + 0.010648 Diisoheptadecanoylphosphatidylglycerol + 0.010648 Dianteisoheptadecanoylphosphatidylglycerol + 0.010648 Stearoylcardiolipin (B. subtilis) + 0.010648 Isoheptadecanoylcardiolipin (B. subtilis) + 0.010648 Anteisoheptadecanoylcardiolipin (B. subtilis) + Protein biosynthesis + DNA replication + RNA transcription => 40 ADP + 39.9969 Phosphate + 0.484591 PPi + 40 H+ + 0.00309647 Dimethylbenzimidazole + 0.00309647 Cobinamide + Biomass + 0.00309647 apo-ACP + 0.0250106 Peptidoglycan polymer (n-1 subunits)